Organism: Simiduia agarivorans SA1 = DSM 21679. Proteins placed by automatic annotation (unreviewed entries).

Member: anhydro-N-acetylmuramic acid kinase (EC 2.7.1.170). Genes: anmK (M5M_07540, K4KHX1), anmK (M5M_09405, K4KJ45)
  1,6-anhydro-N-acetyl-beta-muramate + ATP + H2O = N-acetyl-D-muramate 6-phosphate + ADP + H(+) [RHEA:24952]
Member: N-acetylmuramic acid 6-phosphate etherase (EC 4.2.1.126). Genes: murQ (M5M_07545, K4KKH0)
  N-acetyl-D-muramate 6-phosphate + H2O = N-acetyl-D-glucosamine 6-phosphate + (R)-lactate [RHEA:26410]

Pathway: 1,6-anhydro-N-acetylmuramate degradation (amino-sugar metabolism) in Simiduia agarivorans SA1 = DSM 21679.
